Taurine and hypotaurine metabolism - Bifidobacterium pseudolongum
KEGG pathway bpsp00430
Organism: Bifidobacterium pseudolongum (Prokaryotes > Bacteria > Actinomycetota > Bifidobacterium)
Projected from a reference pathway through KEGG orthologs, so not all of it need apply to this organism.
Class: Metabolism > Metabolism of other amino acids

Phosphate acetyltransferase-acetate kinase pathway, acetyl-CoA => acetate (module M00579, complete in this genome):
1) Acetyl-CoA <=> Acetyl phosphate. Acetyl-CoA + Orthophosphate <=> CoA + Acetyl phosphate (R00230, EC 2.3.1.8). Catalysed by phosphate acetyltransferase: AH67_05115.
2) Acetyl phosphate <=> Acetate. ATP + Acetate <=> ADP + Acetyl phosphate (R00315, EC 2.7.2.1). Catalysed by acetate kinase: AH67_05125.

Modules complete in this genome:
* Phosphate acetyltransferase-acetate kinase pathway, acetyl-CoA => acetate (M00579)
